A KEGG organism pathway
Organism: Aotus nancymaae (Ma's night monkey) (Eukaryotes > Animals > Mammals > Primates)
Derived from the reference map by orthology, which does not show that the pathway is active here.

[Interactions and regulation (reference wiring, genes placed by orthology)]
Key: -> activation, -| inhibition, => induced expression, =| repressed expression, --- binding, -+- dissociation, ..> indirect effect, -/- lost interaction, ... state change.
TGFA -> EGFR/135271862 [EGFR]
EGFR/135271862 [EGFR] -> SHC1 group (SHC1, SHC2, SHC3, SHC4); PIK3CB group (PIK3CB, PIK3CA, PIK3CD, PIK3R3, PIK3R2, PIK3R1)
EGFR/135271862 [EGFR] -> PLCG1/PLCG2 (indirect effect)
SHC1 group -> GRB2
GRB2 -> SOS1/SOS2
SOS1/SOS2 -> HRAS group (HRAS, KRAS, NRAS, 105730743 [NRAS])
HRAS group -> ARAF/BRAF/RAF1
ARAF/BRAF/RAF1 -> MAP2K1/MAP2K2 (phosphorylation)
MAP2K1/MAP2K2 -> MAPK3/MAPK1 (phosphorylation)
PLCG1/PLCG2 -> D-myo-Inositol 1,4,5-trisphosphate; Diacylglycerol
Diacylglycerol -> PRKCA/PRKCB/PRKCG
PRKCA/PRKCB/PRKCG -> ELK1
PIK3CB group -> Phosphatidylinositol-3,4,5-trisphosphate
Phosphatidylinositol-3,4,5-trisphosphate -> AKT3/AKT2/AKT1
AKT3/AKT2/AKT1 -> MTOR (indirect effect)
AKT3/AKT2/AKT1 -| BAD
BAD -| BCL2L1
MTOR -> RPS6KB1/RPS6KB2/105707993 [RPS6KB]
Calcium cation -> PRKCA/PRKCB/PRKCG
RB1 -/- E2F1/E2F2/E2F3
IGF2 -> IGF1R
IGF1R -> SHC1 group; PIK3CB group
TERT -> DNA
PTEN -/- Phosphatidylinositol-3,4,5-trisphosphate
TP53 -/- CDKN1A; GADD45B/GADD45A/GADD45G; BAX; BAK1; DDB2; POLK
CDKN2A -/- the complex of CDK4/CDK6/105713363 [CDK4] + CCND1
the complex of CDK4/CDK6/105713363 [CDK4] + CCND1 phosphorylates RB1
RB1 -+- E2F1/E2F2/E2F3
TGFB1/TGFB2/TGFB3 -> the complex of TGFBR1 + TGFBR2
the complex of TGFBR1 + TGFBR2 -/- SMAD2/SMAD3
SMAD2/SMAD3 --- SMAD4
WNT1 group (WNT1, WNT2, WNT2B, WNT4, WNT5A, WNT5B, WNT6, WNT7A, WNT7B, WNT8A, WNT9B, WNT9A, WNT10B, WNT10A, WNT11, WNT16) -> the complex of LRP6/LRP5/110568512 [LRP5_6] + FZD7 group (FZD7, FZD1, FZD2, FZD3, FZD4, FZD5, FZD8, FZD6, FZD9, FZD10)
FZD7 group -> DVL3/DVL2/DVL1
DVL3/DVL2/DVL1 --- FRAT1/FRAT2/105718524 [FRAT2]
DVL3/DVL2/DVL1 -| GSK3B
Superoxide -| KEAP1
KEAP1 -| NFE2L2
Acrolein -| KEAP1
Hydroperoxyl radical -| KEAP1
4-Hydroxynonenal -| KEAP1
the complex of AXIN1/AXIN2 + APC2/APC + GSK3B -| the complex of CSNK1A1/CSNK1A1L/105733190 [CSNK1A] + CTNNB1 (phosphorylation)
Hydrogen peroxide -| KEAP1
Nitric oxide -| KEAP1
CTNNB1 -> TCF7 group (TCF7, TCF7L1, TCF7L2, LEF1)
TCF7 group => MYC; CCND1
Hydroxyl radical -| KEAP1
NFE2L2 => HMOX1; NQO1; GSTO2 group (GSTO2, GSTO1, MGST2, GSTM3, MGST3, GSTP1, 105709607 [GST], 105709611 [GST], 105709614 [GST], 105713459 [GST], 105714296 [GST], 105718435 [GST], 105718453 [GST], 105718455 [GST], 105721421 [GST], 105727904 [GST], 105727905 [GST], 110567126 [GST], 110568499 [GST], 105704721 [GSTP], 135276350 [GSTP]); TXNRD2/TXNRD1/TXNRD3
HGF -> MET
MET -> GRB2; GAB1
GAB1 -> PIK3CB group
AKT3/AKT2/AKT1 -| BAD (phosphorylation)
the complex of ARID1A/ARID1B + PHF10/DPF1/DPF3 + ACTL6A/ACTL6B + SMARCD1/SMARCD3/SMARCD2 + SMARCE1 --- the complex of SMARCB1 + SMARCC2/SMARCC1 + SMARCA4/SMARCA2
the complex of SMARCB1 + SMARCC2/SMARCC1 + SMARCA4/SMARCA2 --- the complex of ARID2 + PBRM1 + SMARCE1 + ACTL6A/ACTL6B + SMARCD1/SMARCD3/SMARCD2 + PHF10/DPF1/DPF3

[Genes]
WNT2 (105720427): wingless-type MMTV integration site family, member 2 [K00182]
WNT2B (105726973): wingless-type MMTV integration site family, member 2 [K00182]
NQO1 (105706788): NAD(P)H dehydrogenase [quinone] 1 [K00355; EC 1.6.5.2]
WNT4 (105708630): wingless-type MMTV integration site family, member 4 [K00408]
WNT5A (105722931): wingless-type MMTV integration site family, member 5 [K00444]
WNT5B (105733743): wingless-type MMTV integration site family, member 5 [K00444]
WNT6 (105712926): wingless-type MMTV integration site family, member 6 [K00445]
HMOX1 (105704837): heme oxygenase 1 [K00510; EC 1.14.14.18]
WNT7A (105730979): wingless-type MMTV integration site family, member 7 [K00572]
WNT7B (110567846): wingless-type MMTV integration site family, member 7 [K00572]
WNT8A (105704730): protein Wnt-8a [K00714]
GSTO2 (105708220): (RefSeq) glutathione S-transferase omega-2 isoform X1 [K00799; EC 2.5.1.18]
GSTO1 (105708221): (RefSeq) glutathione S-transferase omega-1 isoform X1 [K00799; EC 2.5.1.18]
105709607: glutathione S-transferase A1 [K00799; EC 2.5.1.18]
105709611: glutathione S-transferase alpha-4-like [K00799; EC 2.5.1.18]
105709614: glutathione S-transferase A4 [K00799; EC 2.5.1.18]
MGST2 (105710732): (RefSeq) microsomal glutathione S-transferase 2 isoform X1 [K00799; EC 2.5.1.18]
105713459: LOW QUALITY PROTEIN: glutathione S-transferase Mu 3-like [K00799; EC 2.5.1.18]
105714296: glutathione S-transferase A3-like [K00799; EC 2.5.1.18]
105718435: glutathione S-transferase theta-4 [K00799; EC 2.5.1.18]
105718453: glutathione S-transferase theta-1 isoform X1 [K00799; EC 2.5.1.18]
105718455: LOW QUALITY PROTEIN: glutathione S-transferase theta-2 [K00799; EC 2.5.1.18]
105721421: glutathione S-transferase Mu 3-like [K00799; EC 2.5.1.18]
105727904: glutathione S-transferase Mu 2 isoform X1 [K00799; EC 2.5.1.18]
105727905: glutathione S-transferase Mu 5 [K00799; EC 2.5.1.18]
GSTM3 (105727907): (RefSeq) glutathione S-transferase Mu 3 isoform X1 [K00799; EC 2.5.1.18]
MGST3 (105728500): (RefSeq) glutathione S-transferase 3, mitochondrial [K00799; EC 2.5.1.18]
110567126: glutathione S-transferase A3-like [K00799; EC 2.5.1.18]
110568499: glutathione S-transferase Mu 1 [K00799; EC 2.5.1.18]
PIK3CB (105716473): phosphatidylinositol 4,5-bisphosphate 3-kinase catalytic subunit beta isoform isoform X1 [K00922; EC 2.7.1.153]
PIK3CA (105730820): phosphatidylinositol 4,5-bisphosphate 3-kinase catalytic subunit alpha isoform isoform X1 [K00922; EC 2.7.1.153]
PIK3CD (105731758): phosphatidylinositol 4,5-bisphosphate 3-kinase catalytic subunit delta isoform isoform X1 [K00922; EC 2.7.1.153]
WNT9B (105711194): wingless-type MMTV integration site family, member 9 [K01064]
WNT9A (105731063): wingless-type MMTV integration site family, member 9 [K01064]
PTEN (105727582): phosphatidylinositol-3,4,5-trisphosphate 3-phosphatase and dual-specificity protein phosphatase PTEN [K01110; EC 3.1.3.16, 3.1.3.48, 3.1.3.67]
PLCG1 (105719128): 1-phosphatidylinositol 4,5-bisphosphate phosphodiesterase gamma-1 [K01116; EC 3.1.4.11]
WNT10B (105709430): wingless-type MMTV integration site family, member 10 [K01357]
WNT10A (105712706): wingless-type MMTV integration site family, member 10 [K01357]
WNT11 (105729006): wingless-type MMTV integration site family, member 11 [K01384]
WNT16 (105732008): wingless-type MMTV integration site family, member 16 [K01558]
APC2 (105705869): adenomatosis polyposis coli protein [K02085]
APC (105729395): adenomatosis polyposis coli protein [K02085]
105713363: cyclin-dependent kinase 4 [K02089; EC 2.7.11.22]
CDK4 (105729110): cyclin-dependent kinase 4 [K02089; EC 2.7.11.22]
CDK6 (105716216): cyclin-dependent kinase 6 [K02091; EC 2.7.11.22]
CTNNB1 (105722553): catenin beta 1 [K02105]
AXIN1 (105728349): axin 1 [K02157]
BAD (105724476): Bcl-2-antagonist of cell death [K02158]
BAX (105724093): (RefSeq) apoptosis regulator BAX isoform X1 [K02159]
FZD2 (105711307): frizzled 2 [K02235]
FZD3 (105705425): frizzled 3 [K02329]
DVL3 (105720661): segment polarity protein dishevelled [K02353]
DVL2 (105720770): segment polarity protein dishevelled [K02353]
DVL1 (105727794): segment polarity protein dishevelled [K02353]
FZD4 (105728932): frizzled 4 [K02354]
FZD5 (105712875): frizzled 5/8 [K02375]
FZD8 (135271390): frizzled 5/8 [K02375]
FZD6 (105732756): frizzled 6 [K02376]
FZD7 (105712905): frizzled 1/7 [K02432]
FZD1 (105716230): frizzled 1/7 [K02432]
TCF7 (105708982): transcription factor 7 [K02620]
PIK3R3 (105705018): phosphatidylinositol 3-kinase regulatory subunit gamma isoform X1 [K02649]
PIK3R2 (105711016): phosphatidylinositol 3-kinase regulatory subunit beta isoform X1 [K02649]
PIK3R1 (105723946): phosphatidylinositol 3-kinase regulatory subunit alpha isoform X1 [K02649]
PRKCA (105718208): protein kinase C alpha type isoform X3 [K02677; EC 2.7.11.13]
HRAS (105719851): (RefSeq) GTPase HRas [K02833]
FZD9 (105714902): frizzled 9/10 [K02842]
FZD10 (105719709): frizzled 9/10 [K02842]
LRP6 (105704814): (RefSeq) low-density lipoprotein receptor-related protein 6 isoform X1 [K03068]
LRP5 (105717638): (RefSeq) low-density lipoprotein receptor-related protein 5 isoform X2 [K03068]
110568512: low-density lipoprotein receptor-related protein 6-like [K03068]
FRAT1 (105708138): proto-oncogene FRAT1 [K03069]
GSK3B (105725013): glycogen synthase kinase 3 beta [K03083; EC 2.7.11.26]
105718524: frequently rearranged in advanced T-cell lymphomas 2 [K03096]
FRAT2 (135273939): frequently rearranged in advanced T-cell lymphomas 2 [K03096]
SOS1 (105716110): son of sevenless [K03099]
SOS2 (105719931): son of sevenless [K03099]
WNT1 (105709432): wingless-type MMTV integration site family, member 1 [K03209]
POLK (105723898): DNA polymerase kappa [K03511; EC 2.7.7.7]
EGFR (105721853): epidermal growth factor receptor [K04361; EC 2.7.10.1]
135271862: epidermal growth factor receptor [K04361; EC 2.7.10.1]
GRB2 (105718128): (RefSeq) growth factor receptor-bound protein 2 [K04364]
BRAF (105713739): B-Raf proto-oncogene serine/threonine-protein kinase [K04365; EC 2.7.11.1]
RAF1 (105730825): RAF proto-oncogene serine/threonine-protein kinase [K04366; EC 2.7.11.1]
MAP2K1 (105718717): mitogen-activated protein kinase kinase 1 [K04368; EC 2.7.12.2]
MAP2K2 (105706136): mitogen-activated protein kinase kinase 2 [K04369; EC 2.7.12.2]
MAPK3 (105725499): mitogen-activated protein kinase 1/3 [K04371; EC 2.7.11.24]
MAPK1 (105726903): mitogen-activated protein kinase 1/3 [K04371; EC 2.7.11.24]
ELK1 (105734548): ETS domain-containing protein Elk-1 [K04375]
MYC (105716816): Myc proto-oncogene protein [K04377]
AXIN2 (105718202): axin 2 [K04385]
TGFBR2 (105705624): TGF-beta receptor type-2 [K04388; EC 2.7.11.30]
GADD45B (105706180): growth arrest and DNA-damage-inducible protein [K04402]
GADD45A (105710375): growth arrest and DNA-damage-inducible protein [K04402]
GADD45G (105724485): growth arrest and DNA-damage-inducible protein [K04402]
TP53 (105720742): tumor protein p53 [K04451]
AKT3 (105711102): RAC serine/threonine-protein kinase [K04456; EC 2.7.11.1]
AKT2 (105723415): RAC serine/threonine-protein kinase [K04456; EC 2.7.11.1]
AKT1 (105730139): RAC serine/threonine-protein kinase [K04456; EC 2.7.11.1]
TCF7L1 (105707914): transcription factor 7-like 1 [K04490]
TCF7L2 (105714167): transcription factor 7-like 2 [K04491]
LEF1 (105706285): lymphoid enhancer-binding factor 1 [K04492]
SMAD2 (105709028): mothers against decapentaplegic homolog 2 [K04500]
SMAD4 (105725296): mothers against decapentaplegic homolog 4 [K04501]
CCND1 (105717648): G1/S-specific cyclin-D1 [K04503]
BCL2L1 (105719260): (RefSeq) bcl-2-like protein 1 isoform X1 [K04570]
TGFBR1 (105733374): TGF-beta receptor type-1 [K04674; EC 2.7.11.30]
105707993: ribosomal protein S6 kinase beta [K04688; EC 2.7.11.1]
RPS6KB1 (105712459): ribosomal protein S6 kinase beta [K04688; EC 2.7.11.1]
RPS6KB2 (105717614): ribosomal protein S6 kinase beta [K04688; EC 2.7.11.1]
IGF1R (105707635): insulin-like growth factor 1 receptor [K05087; EC 2.7.10.1]
MET (105720430): proto-oncogene tyrosine-protein kinase Met [K05099; EC 2.7.10.1]
HGF (105726653): hepatocyte growth factor [K05460]
NFE2L2 (105730605): nuclear factor erythroid 2-related factor 2 [K05638]
PLCG2 (105726497): 1-phosphatidylinositol 4,5-bisphosphate phosphodiesterase gamma-2 [K05859; EC 3.1.4.11]
SHC1 (105733700): SHC-transforming protein 1 [K06279]
RB1 (105725921): retinoblastoma-associated protein [K06618]
E2F3 (105733899): transcription factor E2F3 [K06620]
CDKN2A (105715592): cyclin-dependent kinase inhibitor 2A [K06621]
CDKN1A (105723503): cyclin-dependent kinase inhibitor 1A [K06625]
MTOR (105731780): (RefSeq) serine/threonine-protein kinase mTOR [K07203; EC 2.7.11.1]
KRAS (105720562): (RefSeq) GTPase KRas isoform X1 [K07827]
NRAS (105727008): (RefSeq) GTPase NRas isoform X1 [K07828]
105730743: GTPase HRas-like [K07828]
TGFA (105733332): transforming growth factor, alpha [K08774]
ARAF (105734540): A-Raf proto-oncogene serine/threonine-protein kinase [K08845; EC 2.7.11.1]
CSNK1A1 (105717904): casein kinase 1, alpha [K08957; EC 2.7.11.1]
CSNK1A1L (105726217): casein kinase 1, alpha [K08957; EC 2.7.11.1]
105733190: casein kinase 1, alpha [K08957; EC 2.7.11.1]
E2F2 (105708552): transcription factor E2F2 [K09389]
GAB1 (105718330): GRB2-associated-binding protein 1 [K09593]
DDB2 (105717347): DNA damage-binding protein 2 [K10140]
KEAP1 (105705979): kelch-like protein 19 [K10456]
TERT (105732955): telomerase reverse transcriptase [K11126; EC 2.7.7.49]
ACTL6A (105730817): actin-like protein 6A [K11340]
SMARCA4 (105706021): SWI/SNF-related matrix-associated actin-dependent regulator of chromatin subfamily A member 2/4 [K11647; EC 5.6.2.-]
SMARCA2 (105718757): SWI/SNF-related matrix-associated actin-dependent regulator of chromatin subfamily A member 2/4 [K11647; EC 5.6.2.-]
SMARCB1 (105718447): SWI/SNF-related matrix-associated actin-dependent regulator of chromatin subfamily B member 1 [K11648]
SMARCC2 (105715940): SWI/SNF-related matrix-associated actin-dependent regulator of chromatin subfamily C [K11649]
SMARCC1 (105731897): SWI/SNF-related matrix-associated actin-dependent regulator of chromatin subfamily C [K11649]
SMARCD1 (105709448): SWI/SNF-related matrix-associated actin-dependent regulator of chromatin subfamily D [K11650]
SMARCD3 (105710596): SWI/SNF-related matrix-associated actin-dependent regulator of chromatin subfamily D [K11650]
SMARCD2 (105711218): SWI/SNF-related matrix-associated actin-dependent regulator of chromatin subfamily D [K11650]
SMARCE1 (105717051): SWI/SNF-related matrix-associated actin-dependent regulator of chromatin subfamily E member 1 [K11651]
ACTL6B (105732589): actin-like protein 6B [K11652]
ARID1A (105708486): AT-rich interactive domain-containing protein 1 [K11653]
ARID1B (105716868): AT-rich interactive domain-containing protein 1 [K11653]
PBRM1 (105722903): protein polybromo-1 [K11757]
ARID2 (105721858): AT-rich interactive domain-containing protein 2 [K11765]
TGFB1 (105723444): transforming growth factor beta-1 [K13375]
TGFB2 (105722270): transforming growth factor beta-2 [K13376]
TGFB3 (105707223): transforming growth factor beta-3 [K13377]
IGF2 (105719892): insulin-like growth factor 2 [K13769]
BAK1 (105723556): (RefSeq) bcl-2 homologous antagonist\/killer [K14021]
SHC2 (105706187): SHC-transforming protein 2 [K17447]
SHC3 (105724608): SHC-transforming protein 3 [K17448]
SHC4 (105710105): SHC-transforming protein 4 [K17449]
E2F1 (105719040): transcription factor E2F1 [K17454]
PRKCB (105725611): protein kinase C beta type isoform X1 [K19662; EC 2.7.11.13]
PRKCG (105732524): protein kinase C gamma type isoform X1 [K19663; EC 2.7.11.13]
TXNRD2 (105718484): thioredoxin reductase (NADPH) [K22182; EC 1.8.1.9]
TXNRD1 (105728855): thioredoxin reductase (NADPH) [K22182; EC 1.8.1.9]
TXNRD3 (105733404): thioredoxin reductase (NADPH) [K22182; EC 1.8.1.9]
PHF10 (105726461): BRG1-associated factor 45A [K22197]
DPF1 (105706193): zinc finger protein neuro-d4/cer-d4 [K22198]
DPF3 (105707210): zinc finger protein neuro-d4/cer-d4 [K22198]
SMAD3 (105716610): mothers against decapentaplegic homolog 3 [K23605]
105704721: glutathione S-transferase P-like [K23790; EC 2.5.1.18]
GSTP1 (105717624): (RefSeq) glutathione S-transferase P [K23790; EC 2.5.1.18]
135276350: glutathione S-transferase P-like [K23790; EC 2.5.1.18]

This pathway is Hepatocellular carcinoma - Aotus nancymaae (Ma's night monkey).
KEGG pathway anan05225
Class: Human Diseases > Cancer: specific types
